MapMan bin: Protein biosynthesis > translation elongation > eEF1 aminoacyl-tRNA binding factor activity
Species: Utricularia gibba
Database: MapMan bin assignment (PLAZA 5.0)
Identifier: 17.5.1
Parent bin: Protein biosynthesis > translation elongation
Child terms with annotated genes: Protein biosynthesis > translation elongation > eEF1 aminoacyl-tRNA binding factor activity > aminoacyl-tRNA binding factor (eEF1A) (5); Protein biosynthesis > translation elongation > eEF1 aminoacyl-tRNA binding factor activity > eEF1B eEF1A-GDP-recycling complex (6)

Protein biosynthesis > translation elongation > eEF1 aminoacyl-tRNA binding factor activity > aminoacyl-tRNA binding factor (eEF1A) (5):
- unitig_0.g1038
- unitig_0.g1039
- unitig_899.g14908
- unitig_0.g1041
- unitig_0.g1043

Protein biosynthesis > translation elongation > eEF1 aminoacyl-tRNA binding factor activity > eEF1B eEF1A-GDP-recycling complex (6):
- unitig_22.g6179
- unitig_26.g9286
- unitig_37.g13099
- unitig_578.g16126
- unitig_749.g14337
- unitig_8.g2986
